Organism: Sedimentibacter saalensis. Proteins placed by automatic annotation (unreviewed entries).

Member: N-acetylglucosaminyldiphosphoundecaprenol N-acetyl-beta-D-mannosaminyltransferase (EC 2.4.1.187). Genes: LY60_01741 (A0A562JBE1)
  UDP-N-acetyl-alpha-D-mannosamine + N-acetyl-alpha-D-glucosaminyl-di-trans,octa-cis-undecaprenyl diphosphate = N-acetyl-beta-D-mannosaminyl-(1->4)-N-acetyl-alpha-D-glucosaminyl di-trans,octa-cis-undecaprenyl diphosphate + UDP + H(+) [RHEA:16053]

Pathway: teichoic acid biosynthesis (cell wall biogenesis) in Sedimentibacter saalensis.
